Organism: Suillus luteus UH-Slu-Lm8-n1. Proteins placed by automatic annotation (unreviewed entries).

Sub-pathway: N(2)-acetyl-L-ornithine from L-glutamate
Step 1 of 4: amino-acid N-acetyltransferase (EC 2.3.1.1). Genes: CY34DRAFT_798289 (A0A0D0C0R7)
  L-glutamate + acetyl-CoA = N-acetyl-L-glutamate + CoA + H(+) [RHEA:24292]
Step 1 of 4: amino-acid N-acetyltransferase (EC 2.3.1.1); glutamate N-acetyltransferase (EC 2.3.1.35). Genes: CY34DRAFT_81211 (A0A0D0B158)
  L-glutamate + acetyl-CoA = N-acetyl-L-glutamate + CoA + H(+) [RHEA:24292]
  N(2)-acetyl-L-ornithine + L-glutamate = N-acetyl-L-glutamate + L-ornithine [RHEA:15349]
Step 2 of 4: acetylglutamate kinase (EC 2.7.2.8). Genes: CY34DRAFT_25750 (A0A0C9ZL28)
  N-acetyl-L-glutamate + ATP = N-acetyl-L-glutamyl 5-phosphate + ADP [RHEA:14629]

Not placed at a step:
Other members. Genes: CY34DRAFT_96948 (A0A0C9ZZR8)

Pathway: L-arginine biosynthesis (amino-acid biosynthesis) in Suillus luteus UH-Slu-Lm8-n1.
